Ubiquinone and other terpenoid-quinone biosynthesis - Tetrapisispora phaffii
KEGG pathway tpf00130
Organism: Tetrapisispora phaffii (Eukaryotes > Fungi > Ascomycetes > Saccharomycetes)
Projected from a reference pathway through KEGG orthologs, so not all of it need apply to this organism.
Class: Metabolism > Metabolism of cofactors and vitamins

[Ubiquinone biosynthesis, eukaryotes, 4-hydroxybenzoate + polyprenyl-PP => ubiquinone (module M00128, complete in this genome)]
Step 1: 4-Hydroxybenzoate + all-trans-Polyprenyl diphosphate => 4-Hydroxy-3-polyprenylbenzoate. all-trans-Polyprenyl diphosphate + 4-Hydroxybenzoate <=> 4-Hydroxy-3-polyprenylbenzoate + Diphosphate (R05000, EC 2.5.1.39). Catalysed by 4-hydroxybenzoate polyprenyltransferase: TPHA0M01980 (TPHA_0M01980).
Step 2: 4-Hydroxy-3-polyprenylbenzoate => 3,4-Dihydroxy-5-polyprenylbenzoate. 4-Hydroxy-3-polyprenylbenzoate + 2 Reduced [2Fe-2S] ferredoxin + Oxygen + 2 H+ <=> 3,4-Dihydroxy-5-polyprenylbenzoate + 2 Oxidized [2Fe-2S] ferredoxin + H2O (R08770, EC 1.14.15.45). Catalysed by 4-hydroxy-3-polyprenylbenzoate 5-hydroxylase / 2-methoxy-6-polyprenylphenol 4-hydroxylase: TPHA0B04290 (TPHA_0B04290).
Step 3: 3,4-Dihydroxy-5-polyprenylbenzoate => 3-Methoxy-4-hydroxy-5-polyprenylbenzoate. 3,4-Dihydroxy-5-polyprenylbenzoate + S-Adenosyl-L-methionine <=> 3-Methoxy-4-hydroxy-5-polyprenylbenzoate + S-Adenosyl-L-homocysteine (R08771, EC 2.1.1.114). Catalysed by polyprenyldihydroxybenzoate methyltransferase / 3-demethylubiquinol 3-O-methyltransferase: TPHA0A00670 (TPHA_0A00670).
Step 4: 3-Methoxy-4-hydroxy-5-polyprenylbenzoate => 2-Polyprenyl-6-methoxyphenol. 3-Methoxy-4-hydroxy-5-polyprenylbenzoate <=> 2-Polyprenyl-6-methoxyphenol + CO2 (R08772, EC 4.1.1.130). Catalysed by 4-hydroxy-3-methoxy-5-polyprenylbenzoate decarboxylase: TPHA0C02240 (TPHA_0C02240).
Step 5: 2-Polyprenyl-6-methoxyphenol => 2-Methoxy-6-all-trans-polyprenyl-1,4-benzoquinol. 2-Polyprenyl-6-methoxyphenol + 2 Reduced [2Fe-2S] ferredoxin + Oxygen + 2 H+ <=> 2-Methoxy-6-all-trans-polyprenyl-1,4-benzoquinol + 2 Oxidized [2Fe-2S] ferredoxin + H2O (R13426, EC 1.14.15.46). Catalysed by 4-hydroxy-3-polyprenylbenzoate 5-hydroxylase / 2-methoxy-6-polyprenylphenol 4-hydroxylase: TPHA0B04290.
Step 6: 2-Methoxy-6-all-trans-polyprenyl-1,4-benzoquinol => 5-Methoxy-2-methyl-3-(all-trans-polyprenyl)benzene-1,4-diol. S-Adenosyl-L-methionine + 2-Methoxy-6-all-trans-polyprenyl-1,4-benzoquinol <=> S-Adenosyl-L-homocysteine + 5-Methoxy-2-methyl-3-(all-trans-polyprenyl)benzene-1,4-diol (R09737, EC 2.1.1.201). Catalysed by 2-methoxy-6-polyprenyl-1,4-benzoquinol methylase: TPHA0C04740 (TPHA_0C04740).
Step 7: 5-Methoxy-2-methyl-3-(all-trans-polyprenyl)benzene-1,4-diol <=> 2-Polyprenyl-3-methyl-6-methoxy-1,4-benzoquinone. Reaction R13456. No gene is listed for this step.
Step 8: 2-Polyprenyl-3-methyl-6-methoxy-1,4-benzoquinone => 2-Polyprenyl-3-methyl-5-hydroxy-6-methoxy-1,4-benzoquinone. 2-Polyprenyl-3-methyl-6-methoxy-1,4-benzoquinone + NADH + Oxygen <=> 2-Polyprenyl-3-methyl-5-hydroxy-6-methoxy-1,4-benzoquinone + NAD+ + H2O (R13408, EC 1.14.13.253). Catalysed by 3-demethoxyubiquinone 3-hydroxylase (NADH): TPHA0E01690 (TPHA_0E01690), TPHA0J02630 (TPHA_0J02630).
Step 9: 2-Polyprenyl-3-methyl-5-hydroxy-6-methoxy-1,4-benzoquinone <=> Ubiquinone. 2-Polyprenyl-3-methyl-5-hydroxy-6-methoxy-1,4-benzoquinone + S-Adenosyl-L-methionine <=> Ubiquinone + S-Adenosyl-L-homocysteine (R08781, EC 2.1.1.64). Catalysed by polyprenyldihydroxybenzoate methyltransferase / 3-demethylubiquinol 3-O-methyltransferase: TPHA0A00670.

[Further reactions]
- 5-Methoxy-2-methyl-3-(all-trans-polyprenyl)benzene-1,4-diol => 3-Demethylubiquinol. 5-Methoxy-2-methyl-3-(all-trans-polyprenyl)benzene-1,4-diol + Reduced acceptor + Oxygen <=> 3-Demethylubiquinol + Acceptor + H2O (R12067, EC 1.14.99.60). Catalysed by 3-demethoxyubiquinol 3-hydroxylase: TPHA0E01690, TPHA0J02630.
- Phylloquinone => Phylloquinol. Phylloquinone + NADH + H+ <=> Phylloquinol + NAD+ (R03816, EC 1.6.5.2). Catalysed by NAD(P)H dehydrogenase (quinone): TPHA0B03830 (TPHA_0B03830), TPHA0M01010 (TPHA_0M01010), TPHA0O00260 (TPHA_0O00260).
- Links 2-Polyprenyl-3-methyl-6-methoxy-1,4-benzoquinone and 2-Polyprenyl-3-methyl-5-hydroxy-6-methoxy-1,4-benzoquinone. 2-Polyprenyl-3-methyl-6-methoxy-1,4-benzoquinone + Reduced acceptor + Oxygen <=> 2-Polyprenyl-3-methyl-5-hydroxy-6-methoxy-1,4-benzoquinone + Acceptor + H2O (R08775, EC 1.14.13.-). Catalysed by 3-demethoxyubiquinol 3-hydroxylase: TPHA0E01690, TPHA0J02630.
- Menaquinone => Menaquinol. Menaquinone + H+ + NADH <=> Menaquinol + NAD+ (R02964, EC 1.6.5.2). Catalysed by NAD(P)H dehydrogenase (quinone): TPHA0B03830, TPHA0M01010, TPHA0O00260.
- L-Tyrosine => 3-(4-Hydroxyphenyl)pyruvate. L-Tyrosine + 2-Oxoglutarate <=> 3-(4-Hydroxyphenyl)pyruvate + L-Glutamate (R00734, EC 2.6.1.5, 2.6.1.57). Catalysed by aromatic amino acid aminotransferase I / 2-aminoadipate transaminase: TPHA0D03370 (TPHA_0D03370).
- 2-Hexaprenyl-3-methyl-5-hydroxy-6-methoxy-1,4-benzoquinone => Ubiquinone. 2-Hexaprenyl-3-methyl-5-hydroxy-6-methoxy-1,4-benzoquinone + S-Adenosyl-L-methionine <=> Ubiquinone-6 + S-Adenosyl-L-homocysteine (R02175, EC 2.1.1.64). Catalysed by polyprenyldihydroxybenzoate methyltransferase / 3-demethylubiquinol 3-O-methyltransferase: TPHA0A00670.
- S-Adenosyl-L-methionine + 3-Demethylubiquinone-9 <=> S-Adenosyl-L-homocysteine + Ubiquinone-9 (R07235, EC 2.1.1.64). Catalysed by polyprenyldihydroxybenzoate methyltransferase / 3-demethylubiquinol 3-O-methyltransferase: TPHA0A00670.
- 2-Polyprenyl-6-methoxyphenol + Oxygen <=> 2-Polyprenyl-6-methoxy-1,4-benzoquinone + H2O (R08773, EC 1.14.13.-). Catalysed by 4-hydroxy-3-polyprenylbenzoate 5-hydroxylase / 2-methoxy-6-polyprenylphenol 4-hydroxylase: TPHA0B04290.
- 2-Polyprenyl-6-methoxy-1,4-benzoquinone + S-Adenosyl-L-methionine <=> 2-Polyprenyl-3-methyl-6-methoxy-1,4-benzoquinone + S-Adenosyl-L-homocysteine (R08774). Catalysed by 2-methoxy-6-polyprenyl-1,4-benzoquinol methylase: TPHA0C04740.

[Modules complete in this genome]
- Ubiquinone biosynthesis, eukaryotes, 4-hydroxybenzoate + polyprenyl-PP => ubiquinone (M00128)
